A KEGG organism pathway
Organism: Aliarcobacter lanthieri (Prokaryotes > Bacteria > Campylobacterota > Aliarcobacter)
The steps and any description are KEGG's general ones. This genome's genes are matched to them by orthology.

[Reactions]
- 3-Hydroxyanthranilate => Cinnavalininate. 2 3-Hydroxyanthranilate + 4 Oxygen <=> Cinnavalininate + 2 Superoxide + 2 Hydrogen peroxide + 2 H+ (R02670, EC 1.11.1.6). Catalysed by catalase: katA (ALANTH_1613).
- 2-Oxoadipate => Glutaryl-CoA. 2-Oxoadipate + CoA + NAD+ <=> Glutaryl-CoA + CO2 + NADH + H+ (R01933, EC 1.2.1.-). Catalysed by dihydrolipoyl dehydrogenase: lpdA (ALANTH_1533).

The pathway described above: Tryptophan metabolism - Aliarcobacter lanthieri
KEGG pathway alan00380
Class: Metabolism > Amino acid metabolism
